Glycine cleavage in Simplicispira suum SC1-8

Genome GCF_003008595.1 (Betaproteobacteria); 5 of 5 orthologous groups present.

- GcvP1, Glycine cleavage system protein P (pyridoxal-binding), N-terminal domain (COG0403; EC 1.4.4.2): C6571_RS14205 (WP_106447270.1, 960 aa)
- GcvP2, Glycine cleavage system protein P (pyridoxal-binding), C-terminal domain (COG1003; EC 1.4.4.2): C6571_RS14205 (WP_106447270.1, 960 aa)
- GcvT, Glycine cleavage system protein T (aminomethyltransferase) (COG0404; EC 2.1.2.10): C6571_RS14215 (WP_106447272.1, 377 aa)
- GcvH, Glycine cleavage system protein H (lipoate-binding) (COG0509): C6571_RS14210 (WP_106447271.1, 124 aa)
- Lpd, Dihydrolipoyl dehydrogenase (COG1249; EC 1.8.1.4): C6571_RS03615 (WP_106445481.1, 464 aa), C6571_RS15115 (WP_106447417.1, 475 aa), C6571_RS15810 (WP_106447538.1, 602 aa), C6571_RS16675 (WP_106447682.1, 458 aa), C6571_RS16700 (WP_211300664.1, 725 aa), C6571_RS17185 (WP_106447773.1, 620 aa), C6571_RS17495 (WP_106448323.1, 471 aa), C6571_RS18280 (WP_106448354.1, 561 aa)
